Phytohormone action > jasmonic acid > biosynthesis > allene oxidase synthase (AOS)
Cucumis sativus L., MapMan bin assignment (PLAZA 5.0)

Identifier: 11.7.1.3
Parent bin: Phytohormone action > jasmonic acid > biosynthesis

Genes assigned to this bin (3):
- CsaV3_2G028330
- CsaV3_7G010160
- CsaV3_7G010170
